5-phospho-alpha-D-ribose 1-diphosphate biosynthesis in Marinomonas arctica

Class: Metabolic intermediate biosynthesis. Proteins placed by automatic annotation (unreviewed entries).

Sub-pathway: 5-phospho-alpha-D-ribose 1-diphosphate from D-ribose 5-phosphate (route I)
Step 1 of 1: ribose-phosphate diphosphokinase (EC 2.7.6.1). Genes: prs (IBG28_17005, A0A7H1J4E5)
  D-ribose 5-phosphate + ATP = 5-phospho-alpha-D-ribose 1-diphosphate + AMP + H(+) [RHEA:15609]
